(R)-mevalonate degradation in Aequorivita ciconiae

Class: Metabolic intermediate metabolism. Proteins placed by automatic annotation (unreviewed entries).

Sub-pathway: (S)-3-hydroxy-3-methylglutaryl-CoA from (R)-mevalonate
Step 1 of 1: hydroxymethylglutaryl-CoA reductase (EC 1.1.1.88). Genes: EI546_13800 (A0A410G622)
  (R)-mevalonate + 2 NAD(+) + CoA = (3S)-3-hydroxy-3-methylglutaryl-CoA + 2 NADH + 2 H(+) [RHEA:14833]
